Pyridoxal 5'-phosphate biosynthesis in Frankia canadensis

Class: Cofactor biosynthesis. Proteins placed by automatic annotation (unreviewed entries).

Member: pyridoxal 5'-phosphate synthase (glutamine hydrolyzing) (EC 4.3.3.6). Genes: pdxS (FRACA_520009, A0A2I2KYK4)
  aldehydo-D-ribose 5-phosphate + D-glyceraldehyde 3-phosphate + L-glutamine = pyridoxal 5'-phosphate + L-glutamate + phosphate + 3 H2O + H(+) [RHEA:31507]
Member: pyridoxal 5'-phosphate synthase (glutamine hydrolyzing) (EC 4.3.3.6); glutaminase (EC 3.5.1.2). Genes: pdxT (FRACA_520010, A0A2I2KYK1)
  aldehydo-D-ribose 5-phosphate + D-glyceraldehyde 3-phosphate + L-glutamine = pyridoxal 5'-phosphate + L-glutamate + phosphate + 3 H2O + H(+) [RHEA:31507]
  L-glutamine + H2O = L-glutamate + NH4(+) [RHEA:15889]
